Cell wall organisation > pectin > modification and degradation > pectin acetylesterase
Oropetium thomaeum, MapMan bin assignment (PLAZA 5.0)

Identifier: 21.3.5.4
Parent bin: Cell wall organisation > pectin > modification and degradation

Genes assigned to this bin (7):
Ot_Chr3_g13049, Ot_Chr6_g01603, Ot_Chr3_g22279, Ot_Chr3_gn33541, Ot_Chr7_g10435, Ot_Chr1_g19327, Ot_Chr5_g15311
